# Protein homeostasis > ubiquitin-proteasome system > ubiquitin-fold protein conjugation > ubiquitin conjugation (ubiquitylation) > ubiquitin-ligase E3 activities > RING-domain E3 ligase activities > E3 ubiquitin ligase (FLY)

Organism: Beta vulgaris
Source: MapMan bin assignment (PLAZA 5.0)

Genes assigned to this bin (1):
- EL10Ac9g20792

Identifier: 19.2.2.1.4.3.8
Parent bin: Protein homeostasis > ubiquitin-proteasome system > ubiquitin-fold protein conjugation > ubiquitin conjugation (ubiquitylation) > ubiquitin-ligase E3 activities > RING-domain E3 ligase activities
